# Chromatin organisation > nucleosome remodeling > SWR1 chromatin remodeling complex > SWR1/NuA4-complexes shared module

Organism: Miscanthus sinensis
Source: MapMan bin assignment (PLAZA 5.0)

Chromatin organisation > nucleosome remodeling > SWR1 chromatin remodeling complex > SWR1/NuA4-complexes shared module > component ARP4 (2):
Misin02G507200, Misin01G517500

Chromatin organisation > nucleosome remodeling > SWR1 chromatin remodeling complex > SWR1/NuA4-complexes shared module > component YAF9 (2):
Misin18G027300, Misin19G025700

Chromatin organisation > nucleosome remodeling > SWR1 chromatin remodeling complex > SWR1/NuA4-complexes shared module > recruitment factor component SWC4 (2):
- Misin07G083200
- Misin08G090900

Identifier: 12.4.4.7
Parent bin: Chromatin organisation > nucleosome remodeling > SWR1 chromatin remodeling complex
Child terms with annotated genes: Chromatin organisation > nucleosome remodeling > SWR1 chromatin remodeling complex > SWR1/NuA4-complexes shared module > component ARP4 (2); Chromatin organisation > nucleosome remodeling > SWR1 chromatin remodeling complex > SWR1/NuA4-complexes shared module > component YAF9 (2); Chromatin organisation > nucleosome remodeling > SWR1 chromatin remodeling complex > SWR1/NuA4-complexes shared module > recruitment factor component SWC4 (2)
